VEGF signaling pathway - Merops nubicus (carmine bee-eater)
KEGG pathway mnb04370
Organism: Merops nubicus (carmine bee-eater) (Eukaryotes > Animals > Birds > other Telluraves)
Projected from a reference pathway through KEGG orthologs, so not all of it need apply to this organism.
Class: Environmental Information Processing > Signal transduction

Interactions and regulation (reference wiring, genes placed by orthology):
- KRAS group (KRAS, NRAS, 103769106 [HRAS], 103776418 [HRAS]) activates RAF1.
- RAF1 activates MAP2K1/MAP2K2 by phosphorylation.
- MAP2K1/MAP2K2 activates MAPK1 by phosphorylation.
- MAPK1 activates PLA2G4A group (PLA2G4A, 103769745 [PLA2G4], 103771145 [PLA2G4], 103771381 [PLA2G4], 103771382 [PLA2G4], 103772736 [PLA2G4], 103778339 [PLA2G4]).
- VEGFA activates KDR.
- KDR activates PLCG2, SHC2, 103782464 [PTK2], PXN, CDC42, PIK3CA group (PIK3CA, PIK3CD, PIK3CB, PIK3R3, PIK3R1) and 103775284 [SRC].
- PLCG2 activates PPP3CA group (PPP3CA, PPP3CB, PPP3R1, 103768314 [PPP3C]) and PLA2G4A group via Calcium cation.
- PLCG2 activates 103779350 [PRKCA]/103778180 [PRKCB] via Diacylglycerol.
- 103779350 [PRKCA]/103778180 [PRKCB] activates RAF1.
- PPP3CA group activates 103775419 [NFATC2] by dephosphorylation.
- 103775419 [NFATC2] induces expression of PTGS2.
- 103775284 [SRC] activates PIK3CA group.
- PIK3CA group activates RAC1/RAC2/103771344 [RAC3] and 103769215 [AKT]/103769347 [AKT] via Phosphatidylinositol-3,4,5-trisphosphate.
- 103769215 [AKT]/103769347 [AKT] inhibits CASP9 by phosphorylation.
- CDC42 activates MAPK13 group (MAPK13, MAPK11, MAPK12, MAPK14).
- MAPK13 group activates MAPKAPK3/103781888 [MAPKAPK2] by phosphorylation.

Genes:
- VEGFA (103775669): vascular endothelial growth factor A [K05448]
- KDR (103774619): vascular endothelial growth factor receptor 2 [K05098; EC 2.7.10.1]
- PLCG2 (103772869): LOW QUALITY PROTEIN: 1-phosphatidylinositol 4,5-bisphosphate phosphodiesterase gamma-2 [K05859; EC 3.1.4.11]
- 103779350: protein kinase C alpha type [K02677; EC 2.7.11.13]
- 103778180: LOW QUALITY PROTEIN: protein kinase C beta type-like [K19662; EC 2.7.11.13]
- 103769106: LOW QUALITY PROTEIN: GTPase HRas-like [K02833]
- 103776418: GTPase HRas [K02833]
- KRAS (103782490): GTPase KRas isoform X1 [K07827]
- NRAS (103781606): GTPase NRas [K07828]
- RAF1 (103770485): RAF proto-oncogene serine/threonine-protein kinase isoform X1 [K04366; EC 2.7.11.1]
- MAP2K1 (103778610): dual specificity mitogen-activated protein kinase kinase 1 [K04368; EC 2.7.12.2]
- MAP2K2 (103769043): dual specificity mitogen-activated protein kinase kinase 2 [K04369; EC 2.7.12.2]
- MAPK1 (103773038): mitogen-activated protein kinase 1 [K04371; EC 2.7.11.24]
- 103769745: cytosolic phospholipase A2 epsilon-like [K16342; EC 3.1.1.4]
- PLA2G4A (103770117): cytosolic phospholipase A2 [K16342; EC 3.1.1.4]
- 103771145: LOW QUALITY PROTEIN: cytosolic phospholipase A2 epsilon-like [K16342; EC 3.1.1.4]
- 103771381: cytosolic phospholipase A2 epsilon-like [K16342; EC 3.1.1.4]
- 103771382: cytosolic phospholipase A2 epsilon-like [K16342; EC 3.1.1.4]
- 103772736: cytosolic phospholipase A2 epsilon-like [K16342; EC 3.1.1.4]
- 103778339: cytosolic phospholipase A2 beta-like [K16342; EC 3.1.1.4]
- 103768314: serine/threonine-protein phosphatase 2B catalytic subunit gamma isoform [K04348; EC 3.1.3.16]
- PPP3CA (103774238): serine/threonine-protein phosphatase 2B catalytic subunit alpha isoform [K04348; EC 3.1.3.16]
- PPP3CB (103781319): serine/threonine-protein phosphatase 2B catalytic subunit beta isoform isoform X1 [K04348; EC 3.1.3.16]
- PPP3R1 (103769123): calcineurin subunit B type 1 [K06268]
- 103775419: nuclear factor of activated T-cells, cytoplasmic 2-like [K17332]
- PTGS2 (103780859): prostaglandin G/H synthase 2 isoform X1 [K11987; EC 1.14.99.1]
- 103782464: focal adhesion kinase 1 [K05725; EC 2.7.10.2]
- SHC2 (103767954): SHC-transforming protein 2 [K17447]
- PXN (103776694): paxillin [K05760]
- CDC42 (103778941): cell division control protein 42 homolog [K04393]
- MAPK13 (103770767): mitogen-activated protein kinase 13 isoform X1 [K04441; EC 2.7.11.24]
- MAPK11 (103773410): mitogen-activated protein kinase 11 [K04441; EC 2.7.11.24]
- MAPK12 (103773811): mitogen-activated protein kinase 12 [K04441; EC 2.7.11.24]
- MAPK14 (103780956): mitogen-activated protein kinase 14 [K04441; EC 2.7.11.24]
- 103781888: MAP kinase-activated protein kinase 2 [K04443; EC 2.7.11.1]
- MAPKAPK3 (103777549): MAP kinase-activated protein kinase 3 [K04444; EC 2.7.11.1]
- 103775284: neuronal proto-oncogene tyrosine-protein kinase Src [K05704; EC 2.7.10.2]
- PIK3CA (103778679): phosphatidylinositol 4,5-bisphosphate 3-kinase catalytic subunit alpha isoform [K00922; EC 2.7.1.153]
- PIK3CD (103780557): phosphatidylinositol 4,5-bisphosphate 3-kinase catalytic subunit delta isoform [K00922; EC 2.7.1.153]
- PIK3CB (103781787): phosphatidylinositol 4,5-bisphosphate 3-kinase catalytic subunit beta isoform [K00922; EC 2.7.1.153]
- PIK3R3 (103768794): phosphatidylinositol 3-kinase regulatory subunit gamma [K02649]
- PIK3R1 (103776111): phosphatidylinositol 3-kinase regulatory subunit alpha isoform X1 [K02649]
- RAC1 (103773950): ras-related C3 botulinum toxin substrate 1 [K04392]
- RAC2 (103778948): ras-related C3 botulinum toxin substrate 2 isoform X1 [K07860]
- 103771344: ras-related C3 botulinum toxin substrate 3 [K07861]
- 103769215: RAC-alpha serine/threonine-protein kinase [K04456; EC 2.7.11.1]
- 103769347: RAC-gamma serine/threonine-protein kinase isoform X1 [K04456; EC 2.7.11.1]
- CASP9 (103778792): caspase-9 [K04399; EC 3.4.22.62]
